A KEGG organism pathway
Organism: Pontimonas salivibrio (Prokaryotes > Bacteria > Actinomycetota > Pontimonas)
Projected from a reference pathway through KEGG orthologs, so not all of it need apply to this organism.
Only part of this genome's gene assignments is listed here.

## Reactions
  L-Alanine <=> D-Alanine (R00401, EC 5.1.1.1). Catalysed by alanine racemase: C3B54_11346, C3B54_11930.
  D-Alanine => D-Alanyl-D-alanine. ATP + 2 D-Alanine <=> ADP + Orthophosphate + D-Alanyl-D-alanine (R01150, EC 6.3.2.4). Catalysed by D-alanine-D-alanine ligase: C3B54_11575.
  D-Glutamine => D-Glutamate. D-Glutamine + H2O <=> D-Glutamate + Ammonia (R01579, EC 3.5.1.2). Catalysed by phosphoribosylformylglycinamidine synthase subunit PurQ / glutaminase: C3B54_1189.

This pathway is D-Amino acid metabolism - Pontimonas salivibrio.
KEGG pathway psai00470
Class: Metabolism > Metabolism of other amino acids
